(R)-pantothenate biosynthesis in Oxalicibacterium flavum

Class: Cofactor biosynthesis. Proteins placed by automatic annotation (unreviewed entries).

Sub-pathway: (R)-pantoate from 3-methyl-2-oxobutanoate
Step 1 of 2: 3-methyl-2-oxobutanoate hydroxymethyltransferase (EC 2.1.2.11). Genes: panB (GCM10007205_17480, A0A8J2ULW6)
  (6R)-5,10-methylene-5,6,7,8-tetrahydrofolate + 3-methyl-2-oxobutanoate + H2O = 2-dehydropantoate + (6S)-5,6,7,8-tetrahydrofolate [RHEA:11824]
Step 2 of 2: 2-dehydropantoate 2-reductase (EC 1.1.1.169). Genes: GCM10007205_25880 (A0A8J2UN64), GCM10007205_19270 (A0A8J2UPT5)
  (R)-pantoate + NADP(+) = 2-dehydropantoate + NADPH + H(+) [RHEA:16233]

Sub-pathway: beta-alanine from L-aspartate
Step 1 of 1: aspartate 1-decarboxylase (EC 4.1.1.11). Genes: panD (GCM10007205_25670, A0A8J2ULZ4)
  L-aspartate + H(+) = beta-alanine + CO2 [RHEA:19497]

Sub-pathway: (R)-pantothenate from (R)-pantoate and beta-alanine
Step 1 of 1: pantoate--beta-alanine ligase (AMP-forming) (EC 6.3.2.1). Genes: panC (GCM10007205_20040, A0A8J2XV94)
  (R)-pantoate + beta-alanine + ATP = (R)-pantothenate + AMP + diphosphate + H(+) [RHEA:10912]
